Organism: Panicum virgatum
Source: SwitchgrassCyc enzyme list, placed on PMN pathways by enzyme name (computationally predicted pathway/genome database)

Steps:
1. H+ + ent-kaurene + dioxygen + NADPH => H2O + NADP+ + ent-kaurenol (EC 1.14.13.78)
   enzyme: ent-kaur-16-ene oxidase, encoded by Pavir.4NG214600, Pavir.4NG214700
2. ent-kaurenol + NADPH + H+ + dioxygen => ent-kaurenal + NADP+ + 2 H2O (EC 1.14.13.78)
   enzyme: ent-kaurenol 19-dehydrogenase, encoded by Pavir.4NG214600, Pavir.4NG214700
3. ent-kaurenal + NADPH + dioxygen => ent-kaur-16-en-19-oate + NADP+ + H2O (EC 1.14.13.78)
   enzyme: ent-kaurenal 19-hydroxylase, encoded by Pavir.4NG214600, Pavir.4NG214700
4. H+ + ent-kaur-16-en-19-oate + dioxygen + NADPH => ent-7α-hydroxykaur-16-en-19-oate + H2O + NADP+ (EC 1.14.13.79)
   enzyme: ent-kaurenoate monooxygenase, encoded by Pavir.7KG276100, Pavir.6NG016446, Pavir.9KG483200, Pavir.9KG498926, Pavir.9KG498700, Pavir.6KG017001, Pavir.7NG270800, Pavir.9NG702200, Pavir.9NG702500, Pavir.9NG702600, Pavir.9NG702400
5. ent-7α-hydroxykaur-16-en-19-oate + NADPH + H+ + dioxygen => gibberellin A12-aldehyde + NADP+ + 2 H2O (EC 1.14.13.79)
   no enzyme is linked to this step in the database
6. gibberellin A12-aldehyde + NADPH + dioxygen => gibberellin A12 + NADP+ + H2O (EC 1.14.13.79)
   enzyme: GA12-aldehyde monooxygenase, encoded by Pavir.7KG276100, Pavir.6NG016446, Pavir.9KG483200, Pavir.9KG498926, Pavir.9KG498700, Pavir.6KG017001, Pavir.7NG270800, Pavir.9NG702200, Pavir.9NG702500, Pavir.9NG702600, Pavir.9NG702400

Genes (13): Pavir.4NG214600, Pavir.4NG214700, Pavir.7KG276100, Pavir.6NG016446, Pavir.9KG483200, Pavir.9KG498926, Pavir.9KG498700, Pavir.6KG017001, Pavir.7NG270800, Pavir.9NG702200, Pavir.9NG702500, Pavir.9NG702600, Pavir.9NG702400

The pathway described above is: GA12 biosynthesis

Identifier: PWY-5034
Synonyms: gibberellin A12 biosynthesis
Pathway class: Gibberellin and Gibberellin Precursor Biosynthesis
Part of: superpathway of gibberellin GA12 biosynthesis
Linked pathways: gibberellin A12 -> gibberellin biosynthesis I (non C-3, non C-13 hydroxylation) -> gibberellin biosynthesis II (early C-3 hydroxylation) -> gibberellin biosynthesis III (early C-13 hydroxylation); ent-kaurene -> ent-kaurene biosynthesis I
Evidence in the reference record: experimental
References: PMID 12805613

Summary (from the reference record of this pathway):
General information: The conversion of ent-kaurene into GA12 is the second step in the gibberellin biosynthesis pathway. In higher plants, this process occurs in the endoplasmic reticulum. This conversion requires six oxidation steps performed by two multifunctional enzymes: ent-kaurene oxidase, a membrane-associated cytochrome P450 monooxygenase and ent-kaurenoic acid oxidase another P450. The former catalyzes the sequential oxidation of the C-19 methyl group of ent-kaurene via the alcohol and the aldehyde to the carboxylic acid ent-kaurenoic acid; the latter catalyzes the triple oxidation of ent-kaurenoic acid first on C-7, then on C-6 (this step involves the contraction of ring B from six C atoms to five, thereby transforming the ent-kaurane carbon skeleton to the ent-gibberellane structure) and C-7 again to form GA12. GA12 is a branch point gibberellin in higher plants, further undergoing various oxidations and cyclizations to form the whole spectrum of gibberellins.
